Organism: Podospora anserina S mat+. Proteins placed by automatic annotation (unreviewed entries).

Sub-pathway: (S)-tetrahydrodipicolinate from L-aspartate
Step 2 of 4: aspartate-semialdehyde dehydrogenase (EC 1.2.1.11). Genes: B2AT83
  L-aspartate 4-semialdehyde + phosphate + NADP(+) = 4-phospho-L-aspartate + NADPH + H(+) [RHEA:24284]

Pathway: L-lysine biosynthesis via DAP pathway (amino-acid biosynthesis) in Podospora anserina S mat+.
